Organism: Coleophoma cylindrospora. Proteins placed by automatic annotation (unreviewed entries).

Other members. Genes: BP6252_00370 (A0A3D8SRB4)

Pathway: S-adenosylmethioninamine biosynthesis (amine and polyamine biosynthesis) in Coleophoma cylindrospora.
